Autophagy - animal - Pimephales promelas (fathead minnow)
KEGG pathway pprm04140
Organism: Pimephales promelas (fathead minnow) (Eukaryotes > Animals > Fishes > Cypriniformes)
Genes are placed on KEGG's reference pathway by orthology. The organism may not use every step.
Class: Cellular Processes > Transport and catabolism

[Interactions and regulation (reference wiring, genes placed by orthology)]
The complex of igf1rb/igf1ra + insb/ins activates irs1 group (irs1, irs4a, irs4b, irs2b, irs2a).
The complex of igf1rb/igf1ra + insb/ins indirectly activates hrasb group (hrasb, hrasa, kras, nras, mrasa, mrasb, rras, rras2, 120489627 [KRAS]).
irs1 group activates pik3cd group (pik3cd, pik3cb, pik3ca, pik3r3b, pik3r3a, pik3r1, pik3r2, zgc:158659).
pik3cd group activates Phosphatidylinositol-3,4,5-trisphosphate by phosphorylation.
Phosphatidylinositol-3,4,5-trisphosphate activates pdpk1b/pdpk1a.
pdpk1b/pdpk1a activates akt1 group (akt1, akt2, akt3a, akt3b, 120476176 [AKT]) by phosphorylation.
akt1 group inhibits the complex of tsc2 + tsc1a/tsc1b/120490776 [TSC1] by phosphorylation.
The complex of tsc2 + tsc1a/tsc1b/120490776 [TSC1] inhibits rhebl1/rheb/120488072 [RHEB].
rhebl1/rheb/120488072 [RHEB] activates the complex of rptor + deptor/si:dkeyp-97e7.9 + mtor + akt1s1 + mlst8.
The complex of rptor + deptor/si:dkeyp-97e7.9 + mtor + akt1s1 + mlst8 activates igbp1 and rps6kb1b/rps6kb1a.
The complex of rptor + deptor/si:dkeyp-97e7.9 + mtor + akt1s1 + mlst8 inhibits ulk1a/ulk1b/ulk2 and atg13 by phosphorylation.
rps6kb1b/rps6kb1a indirectly inhibits irs1 group.
igbp1 activates ppp2caa/ppp2cab/ppp2cb.
ppp2caa/ppp2cab/ppp2cb inhibits ulk1a/ulk1b/ulk2 by dephosphorylation.
ulk1a/ulk1b/ulk2 activates atg2a/atg2b, rb1cc1, atg13, becn1, ambra1b/ambra1a and smcr8a by phosphorylation.
ulk1a/ulk1b/ulk2 activates atg14.
ulk1a/ulk1b/ulk2 binds atg101.
atg13 activates atg9b/atg9a, atg14 and vmp1.
atg13 binds rb1cc1 and atg101.
rb1cc1 activates atg16l1/atg16l2.
vmp1 activates becn1.
becn1 activates nrbf2b/nrbf2a and pik3c3.
nrbf2b/nrbf2a activates pik3c3.
pik3c3 activates 1-Phosphatidyl-D-myo-inositol by phosphorylation.
atg14 activates nrbf2b/nrbf2a.
atg14 binds becn1.
atg2a/atg2b binds wipi1 group (wipi1, wipi2, wdr45b, wdr45, 120464358 [WIPI1_2], 120489220 [WIPI1_2]).
wipi1 group activates atg16l1/atg16l2.
ambra1b/ambra1a activates becn1 by phosphorylation.
ambra1b/ambra1a activates traf6.
traf6 activates ulk1a/ulk1b/ulk2 by ubiquitination.
hrasb group indirectly activates pdpk1b/pdpk1a.
hrasb group activates raf1b/raf1a.
raf1b/raf1a activates map2k1/map2k2b/map2k2a by phosphorylation.
map2k1/map2k2b/map2k2a activates mapk1/mapk3 by phosphorylation.
mapk1/mapk3 activates the complex of tsc2 + tsc1a/tsc1b/120490776 [TSC1] by phosphorylation.
ptena/ptenb inhibits Phosphatidylinositol-3,4,5-trisphosphate by dephosphorylation.
deptor/si:dkeyp-97e7.9 inhibits mtor.
The complex of tbk1/120471041 [TBK1] + tank activates smcr8a by phosphorylation.
The complex of c9orf72 + wdr41 + smcr8a activates rab8a/rab39bb/rab39ba.
rab8a/rab39bb/rab39ba binds GDP.
rab8a/rab39bb/rab39ba binds GTP.
rab8a/rab39bb/rab39ba activates sqstm1.
rab1ba group (rab1ba, rab1bb, rab1ab, rab1aa, zgc:171927) activates c9orf72.
c9orf72 binds ulk1a/ulk1b/ulk2, atg13 and rb1cc1.
hif1al/hif1aa/hif1ab indirectly activates ddit4 and bnip3/bnip4/zgc:73226.
bnip3/bnip4/zgc:73226 inhibits rhebl1/rheb/120488072 [RHEB] and the complex of bcl2b/bcl2a + bcl2l1.
The complex of bcl2b/bcl2a + bcl2l1 inhibits becn1.
ddit4 activates the complex of tsc2 + tsc1a/tsc1b/120490776 [TSC1].
prkcdb/prkcda activates mapk8b group (mapk8b, mapk8a, mapk10, mapk9).
mapk8b group inhibits the complex of bcl2b/bcl2a + bcl2l1 by phosphorylation.
The complex of rraga + rragd/rragcb/rragca activates the complex of rptor + deptor/si:dkeyp-97e7.9 + mtor + akt1s1 + mlst8.
mlst8 binds mtor.
stk11 activates prkaa1/prkaa2 by phosphorylation.
prkaa1/prkaa2 activates the complex of tsc2 + tsc1a/tsc1b/120490776 [TSC1] by phosphorylation.
prkaa1/prkaa2 inhibits rptor by phosphorylation.
rptor binds mtor.
camkk2 activates prkaa1/prkaa2 by phosphorylation.
map3k7 activates prkaa1/prkaa2 by phosphorylation.
prkacab group (prkacab, prkacbb, prkacba, 120491168 [PKA]) inhibits prkaa1/prkaa2, ulk1a/ulk1b/ulk2, atg13 and gabarapl2 group (gabarapl2, gabarapa, gabarapb, map1lc3b, map1lc3cl, map1lc3c, map1lc3a, zgc:92606) by phosphorylation.
prkacab group activates akt1s1 by phosphorylation.
akt1s1 inhibits mtor and rptor.
itpr1b/itpr1a inhibits becn1.
stx17/120484612 [STX17] activates atg14.
supt20h activates atg9b/atg9a.
sh3glb1b/sh3glb1a activates uvrag and atg9b/atg9a.
uvrag indirectly inhibits atg14.
uvrag activates rubcn and becn1.
rubcn indirectly inhibits pik3c3.
ern2/ern1 indirectly activates mapk8b group.
eif2ak3 activates eif2s1b/eif2s1a by phosphorylation.
eif2ak4 activates eif2s1b/eif2s1a by phosphorylation.
dapk2b group (dapk2b, dapk1, dapk3, dapk2a, si:dkey-240h12.4) activates becn1 by phosphorylation.
badb/bada inhibits the complex of bcl2b/bcl2a + bcl2l1.
hmgb1b/hmgb1a activates becn1.
pik3r4 activates pik3c3.
mtmr4/mtmr3/120471631 [MTMR3_4] inhibits 1-Phosphatidyl-1D-myo-inositol 3-phosphate by dephosphorylation.
1-Phosphatidyl-1D-myo-inositol 3-phosphate activates wipi1 group and zfyve1/si:ch211-11n16.2.
mtmr14 inhibits 1-Phosphatidyl-1D-myo-inositol 3-phosphate by dephosphorylation.
atg7 activates atg12 and gabarapl2 group.
atg12 binds atg5.
atg10 activates atg12.
atg16l1/atg16l2 binds the complex of atg5 + atg12.
rab33ba/rab33bb/zgc:101559 activates atg16l1/atg16l2.
The complex of atg12 + atg5 + atg16l1/atg16l2 activates atg3.
The complex of atg12 + atg5 + atg16l1/atg16l2 indirectly activates gabarapl2 group.
atg3 activates gabarapl2 group.
prkcq indirectly activates gabarapl2 group.
atg4a group (atg4a, atg4db, atg4da, atg4b, atg4c, 120473671 [ATG4]) activates gabarapl2 group.
cflara/cflarb inhibits atg3.
Phosphatidylethanolamine binds gabarapl2 group.
gabarapl2 group binds sqstm1 group (sqstm1, nbr1a, nbr1b, optn, calcoco2, tax1bp1a, tax1bp1b, wdfy3).
sqstm1 group binds rps27a/ubb/ubc.
stx17/120484612 [STX17] binds snap29.
snap29 binds vamp8/si:ch73-234b20.5.
ykt6 binds snap29.
snap29 binds stx7l/120460210 [STX7].
gabarapl2 group binds epg5/120489696 [EPG5], plekhm1, vps11 group (vps11, vps16, vps18, vps33a, vps39, vps41), birc6 and gorasp2/gorasp1b/gorasp1a.
epg5/120489696 [EPG5] binds rab7a group (rab7a, rab7b, si:dkey-13a21.4, 120481340 [RAB7A], zgc:100918).
gorasp2/gorasp1b/gorasp1a binds lamp1a/lamp1b.
vps11 group binds rab7a group.
plekhm1 binds rab7a group.

[Genes]
pik3c3 (120469838): phosphatidylinositol 3-kinase catalytic subunit type 3 isoform X1 [K00914; EC 2.7.1.137]
pik3cd (120463328): phosphatidylinositol 4,5-bisphosphate 3-kinase catalytic subunit delta isoform [K00922; EC 2.7.1.153]
zgc:158659 (120463436): phosphatidylinositol 4,5-bisphosphate 3-kinase catalytic subunit alpha isoform isoform X1 [K00922; EC 2.7.1.153]
pik3cb (120464703): phosphatidylinositol 4,5-bisphosphate 3-kinase catalytic subunit beta isoform-like isoform X1 [K00922; EC 2.7.1.153]
pik3ca (120480566): phosphatidylinositol 4,5-bisphosphate 3-kinase catalytic subunit alpha isoform [K00922; EC 2.7.1.153]
ptena (120467450): phosphatase and tensin homolog A isoform X1 [K01110; EC 3.1.3.16, 3.1.3.48, 3.1.3.67]
ptenb (120490695): phosphatidylinositol 3,4,5-trisphosphate 3-phosphatase and dual-specificity protein phosphatase PTEN isoform X1 [K01110; EC 3.1.3.16, 3.1.3.48, 3.1.3.67]
ctsba (120476842): cathepsin B isoform X1 [K01363; EC 3.4.22.1]
ctsbb (120492022): cathepsin Bb [K01363; EC 3.4.22.1]
ctsla (120461703): cathepsin La [K01365; EC 3.4.22.15]
ctsll (120469384): cathepsin L, like [K01365; EC 3.4.22.15]
ctsl.1 (120480733): cathepsin L.1 [K01365; EC 3.4.22.15]
cts12 (120486498): procathepsin L [K01365; EC 3.4.22.15]
ctsd (120461985): cathepsin D isoform X1 [K01379; EC 3.4.23.5]
napsa (120462280): napsin-A [K01379; EC 3.4.23.5]
badb (120470606): BCL2 associated agonist of cell death b [K02158]
bada (120494605): bcl2-associated agonist of cell death [K02158]
bcl2b (120482147): apoptosis regulator Bcl-2 [K02161]
bcl2a (120488185): apoptosis regulator Bcl-2a [K02161]
pik3r3b (120460087): LOW QUALITY PROTEIN: phosphoinositide-3-kinase, regulatory subunit 3b (gamma) [K02649]
pik3r3a (120468781): phosphoinositide-3-kinase, regulatory subunit 3a (gamma) [K02649]
pik3r3a (120468782): phosphatidylinositol 3-kinase regulatory subunit gamma-like [K02649]
pik3r1 (120472399): phosphatidylinositol 3-kinase regulatory subunit alpha isoform X1 [K02649]
pik3r2 (120482851): phosphatidylinositol 3-kinase regulatory subunit beta [K02649]
hrasb (120464885): HRas proto-oncogene, GTPase b [K02833]
hrasa (120473360): HRas proto-oncogene, GTPase a [K02833]
rps27a (120491343): ubiquitin-small subunit ribosomal protein S27Ae [K02977]
traf6 (120469276): TNF receptor-associated factor 6 [K03175; EC 2.3.2.27]
eif2s1b (120492136): eukaryotic translation initiation factor 2 subunit 1b [K03237]
eif2s1a (120493253): eukaryotic translation initiation factor 2 subunit 1a [K03237]
prkacab (120460052): cAMP-dependent protein kinase catalytic subunit alpha [K04345; EC 2.7.11.11]
prkacbb (120461561): protein kinase, cAMP-dependent, catalytic, beta b isoform X1 [K04345; EC 2.7.11.11]
prkacba (120464256): protein kinase, cAMP-dependent, catalytic, beta a [K04345; EC 2.7.11.11]
120491168: cAMP-dependent protein kinase catalytic subunit alpha [K04345; EC 2.7.11.11]
raf1b (120460946): RAF proto-oncogene serine/threonine-protein kinase isoform X1 [K04366; EC 2.7.11.1]
raf1a (120479037): raf-1 proto-oncogene, serine/threonine kinase a isoform X1 [K04366; EC 2.7.11.1]
map2k1 (120487665): dual specificity mitogen-activated protein kinase kinase 1 [K04368; EC 2.7.12.2]
map2k2b (120471345): dual specificity mitogen-activated protein kinase kinase 2b [K04369; EC 2.7.12.2]
map2k2a (120495436): dual specificity mitogen-activated protein kinase kinase 2a [K04369; EC 2.7.12.2]
mapk1 (120469811): mitogen-activated protein kinase 1 [K04371; EC 2.7.11.24]
mapk3 (120488967): mitogen-activated protein kinase 3 [K04371; EC 2.7.11.24]
ppp2caa (120461083): protein phosphatase 2 catalytic subunit alpha a [K04382; EC 3.1.3.16]
ppp2cab (120473669): serine/threonine-protein phosphatase 2A catalytic subunit alpha isoform [K04382; EC 3.1.3.16]
ppp2cb (120482124): serine/threonine-protein phosphatase 2A catalytic subunit beta isoform [K04382; EC 3.1.3.16]
map3k7 (120493637): mitogen-activated protein kinase kinase kinase 7 isoform X1 [K04427; EC 2.7.11.25]
mapk8b (120466717): mitogen-activated protein kinase 8 isoform X1 [K04440; EC 2.7.11.24]
mapk8a (120479574): mitogen-activated protein kinase 8 isoform X1 [K04440; EC 2.7.11.24]
mapk10 (120479828): mitogen-activated protein kinase 10 isoform X1 [K04440; EC 2.7.11.24]
mapk9 (120494671): mitogen-activated protein kinase 9 isoform X1 [K04440; EC 2.7.11.24]
akt1 (120473207): RAC-alpha serine/threonine-protein kinase [K04456; EC 2.7.11.1]
akt2 (120473888): RAC-beta serine/threonine-protein kinase [K04456; EC 2.7.11.1]
120476176: RAC serine/threonine-protein kinase [K04456; EC 2.7.11.1]
akt3a (120479738): RAC-gamma serine/threonine-protein kinase [K04456; EC 2.7.11.1]
akt3b (120489082): RAC-gamma serine/threonine-protein kinase [K04456; EC 2.7.11.1]
insb (120460588): preproinsulin b [K04526]
ins (120461675): insulin [K04526]
bcl2l1 (120463354): bcl-2-like protein 1 [K04570]
rps6kb1b (120478835): ribosomal protein S6 kinase beta-1 [K04688; EC 2.7.11.1]
rps6kb1a (120483149): ribosomal protein S6 kinase beta-1 isoform X1 [K04688; EC 2.7.11.1]
cflara (120480386): CASP8 and FADD-like apoptosis regulator a [K04724]
cflarb (120492696): CASP8 and FADD-like apoptosis regulator [K04724]
itpr1b (120480404): inositol 1,4,5-trisphosphate receptor type 1 isoform X1 [K04958]
itpr1a (120491693): inositol 1,4,5-trisphosphate receptor type 1 [K04958]
igf1rb (120469797): insulin-like growth factor 1b receptor [K05087; EC 2.7.10.1]
igf1ra (120487871): insulin-like growth factor 1a receptor isoform X1 [K05087; EC 2.7.10.1]
tbk1 (120471020): serine\/threonine-protein kinase TBK1-like [K05410; EC 2.7.11.10]
120471041: serine\/threonine-protein kinase TBK1-like [K05410; EC 2.7.11.10]
prkcdb (120480498): novel protein kinase C delta type [K06068; EC 2.7.11.13]
prkcda (120491486): novel protein kinase C delta type [K06068; EC 2.7.11.13]
pdpk1b (120479594): 3-phosphoinositide-dependent protein kinase 1 isoform X1 [K06276; EC 2.7.11.1]
pdpk1a (120489359): 3-phosphoinositide-dependent protein kinase 1a [K06276; EC 2.7.11.1]
lamp1a (120459075): lysosome-associated membrane glycoprotein 1a [K06528]
lamp1b (120482614): lysosome-associated membrane glycoprotein 1b [K06528]
irs4a (120473670): insulin receptor substrate 2-B [K07187]
irs4b (120477286): insulin receptor substrate 2 [K07187]
irs2b (120487082): insulin receptor substrate 2 [K07187]
irs2a (120495327): insulin receptor substrate 2a [K07187]
prkaa1 (120469577): 5'-AMP-activated protein kinase catalytic subunit alpha-1 isoform X1 [K07198; EC 2.7.11.31]
prkaa2 (120493933): 5'-AMP-activated protein kinase catalytic subunit alpha-2 [K07198; EC 2.7.11.31]
mtor (120483559): serine/threonine-protein kinase mTOR [K07203; EC 2.7.11.1]
rptor (120467212): regulatory-associated protein of mTOR isoform X1 [K07204]
tsc1a (120469653): TSC complex subunit 1a isoform X1 [K07206]
tsc1b (120490767): TSC complex subunit 1b [K07206]
120490776: tuberous sclerosis 1 [K07206]
tsc2 (120488524): tuberin isoform X1 [K07207]
rhebl1 (120466957): ras homolog, mTORC1 binding like 1 [K07208]
120488072: GTP-binding protein Rheb-like [K07208]
rheb (120488073): GTP-binding protein Rheb [K07208]
stk11 (120471323): serine/threonine-protein kinase STK11 [K07298; EC 2.7.11.1]
camkk2 (120477321): calcium/calmodulin-dependent protein kinase kinase 2 [K07359; EC 2.7.11.17]
kras (120458984): GTPase KRas isoform X1 [K07827]
120489627: zgc:55558 [K07827]
nras (120474677): GTPase NRas [K07828]
rras (120489788): ras-related protein R-Ras [K07830]
rras2 (120491058): ras-related protein R-Ras2 isoform X1 [K07830]
mrasa (120486813): ras-related protein M-Ras [K07831]
mrasb (120486840): ras-related protein M-Ras [K07831]
rab1ba (120469880): zRAB1B, member RAS oncogene family a [K07874]
rab1bb (120476462): RAB1B, member RAS oncogene family b [K07874]
zgc:171927 (120478467): ras-related protein ORAB-1 [K07874]
rab1ab (120480035): RAB1A, member RAS oncogene family b [K07874]
rab1aa (120488111): RAB1A, member RAS oncogene family a [K07874]
rab7a (120480617): ras-related protein Rab-7a [K07897; EC 3.6.5.2]
si:dkey-13a21.4 (120480718): ras-related protein Rab-7a [K07897; EC 3.6.5.2]
rab7b (120481206): ras-related protein rab7-like [K07897; EC 3.6.5.2]
120481340: ras-related protein rab7-like [K07897; EC 3.6.5.2]
zgc:100918 (120488221): ras-related protein rab7 [K07897; EC 3.6.5.2]
rab8a (120460884): ras-related protein Rab-8A [K07901]
rab33ba (120461021): RAB33B, member RAS oncogene family a [K07920]
zgc:101559 (120486990): ras-related protein Rab-33B isoform X1 [K07920]
rab33bb (120492276): ras-related protein Rab-33B [K07920]
rab39bb (120462597): RAB39B, member RAS oncogene family b [K07925]
rab39ba (120494729): RAB39B, member RAS oncogene family a [K07925]
mlst8 (120487959): target of rapamycin complex subunit lst8 [K08266]
hif1al (120478610): hypoxia inducible factor 1 subunit alpha, like [K08268]
hif1aa (120479616): hypoxia inducible factor 1 subunit alpha a isoform X1 [K08268]
hif1ab (120493544): hypoxia inducible factor 1 subunit alpha b [K08268]
ulk2 (120478628): serine/threonine-protein kinase ULK2 isoform X1 [K08269; EC 2.7.11.1]
ddit4 (120462343): DNA damage-inducible transcript 4 protein [K08270]
atg13 (120491541): autophagy-related protein 13 isoform X1 [K08331]
pik3r4 (120484514): phosphoinositide 3-kinase regulatory subunit 4 isoform X1 [K08333; EC 2.7.11.1]
becn1 (120488782): beclin-1 [K08334]
atg12 (120470183): ubiquitin-like protein ATG12 [K08336]
atg7 (120461047): ubiquitin-like modifier-activating enzyme ATG7 [K08337]
atg5 (120481030): autophagy protein 5 [K08339]
gabarapl2 (120468070): gamma-aminobutyric acid receptor-associated protein-like 2 [K08341]
gabarapa (120469296): GABA(A) receptor-associated protein a [K08341]
gabarapb (120477815): GABA(A) receptor-associated protein b [K08341]
zgc:92606 (120484725): gamma-aminobutyric acid receptor-associated protein-like 1 [K08341]
120473671: cysteine protease ATG4A-like [K08342; EC 3.4.22.-]
atg4a (120473672): cysteine protease ATG4A-like [K08342; EC 3.4.22.-]
atg4db (120476265): cysteine protease ATG4D-like [K08342; EC 3.4.22.-]
atg4da (120489677): cysteine protease ATG4D [K08342; EC 3.4.22.-]
atg4b (120493113): cysteine protease ATG4B [K08342; EC 3.4.22.-]
atg4c (120493157): cysteine protease ATG4C isoform X1 [K08342; EC 3.4.22.-]
atg3 (120491606): ubiquitin-like-conjugating enzyme ATG3 [K08343]
120460210: LOW QUALITY PROTEIN: syntaxin-7-like [K08488]
stx7l (120460340): syntaxin-7-like isoform X1 [K08488]
120484612: syntaxin-17-like [K08491]
stx17 (120484803): syntaxin-17 [K08491]
snap29 (120490253): synaptosomal-associated protein 29 [K08509]
vamp8 (120470259): vesicle-associated membrane protein 8 [K08512]
si:ch73-234b20.5 (120481760): vesicle-associated membrane protein 8 [K08512]
ykt6 (120483235): synaptobrevin homolog YKT6 isoform X1 [K08516]
ubb (120461756): ubiquitin B/C [K08770]
ubc (120482788): ubiquitin B/C [K08770]
dapk2b (120460286): death-associated protein kinase [K08803; EC 2.7.11.1]
dapk1 (120461684): death-associated protein kinase [K08803; EC 2.7.11.1]
dapk3 (120465130): death-associated protein kinase [K08803; EC 2.7.11.1]
dapk2a (120473024): death-associated protein kinase [K08803; EC 2.7.11.1]
si:dkey-240h12.4 (120483666): death-associated protein kinase [K08803; EC 2.7.11.1]
ern2 (120463587): serine/threonine-protein kinase/endoribonuclease IRE1 [K08852; EC 2.7.11.1, 3.1.26.-]
ern1 (120465235): serine/threonine-protein kinase/endoribonuclease IRE1 [K08852; EC 2.7.11.1, 3.1.26.-]
eif2ak3 (120479726): eukaryotic translation initiation factor 2-alpha kinase 3 [K08860; EC 2.7.11.1]
map1lc3b (120460194): microtubule-associated proteins 1A\/1B light chain 3B [K10435]
map1lc3cl (120460823): microtubule-associated proteins 1A\/1B light chain 3C [K10435]
map1lc3c (120474063): microtubule-associated proteins 1A\/1B light chain 3C isoform X1 [K10435]
map1lc3a (120480736): microtubule-associated proteins 1A\/1B light chain 3A [K10435]
birc6 (120477742): baculoviral IAP repeat-containing protein 6 isoform X1 [K10586; EC 2.3.2.23]
hmgb1b (120478935): high mobility group protein B1b [K10802]
hmgb1a (120482131): high mobility group protein B1a [K10802]
sh3glb1b (120482389): endophilin-B1b isoform X1 [K11248]
sh3glb1a (120488146): endophilin-B1a isoform X1 [K11248]
tank (120487269): TRAF family member-associated NF-kappa-B activator [K12650]
sqstm1 (120464333): sequestosome-1 [K14381]
bnip3 (120474754): BCL2\/adenovirus E1B 19 kDa protein-interacting protein 3 [K15464]
bnip4 (120478564): BCL2 interacting protein 4 isoform X1 [K15464]
zgc:73226 (120488991): BCL2\/adenovirus E1B 19 kDa protein-interacting protein 3 [K15464]
irs1 (120478817): insulin receptor substrate 1-B isoform X1 [K16172]
akt1s1 (120489305): histone H3.v1 [K16184]
rraga (120494862): ras-related GTP-binding protein A [K16185]
rragd (120479231): ras-related GTP-binding protein D [K16186]
rragcb (120483696): ras-related GTP binding Cb [K16186]
rragca (120484463): ras-related GTP binding Ca [K16186]
eif2ak4 (120477682): eukaryotic translation initiation factor 2-alpha kinase 4 [K16196; EC 2.7.11.1]
rb1cc1 (120488162): RB1-inducible coiled-coil protein 1 [K17589]
si:ch211-11n16.2 (120478698): zinc finger FYVE domain-containing protein 1 [K17603]
zfyve1 (120493726): zinc finger FYVE domain-containing protein 1 [K17603]
igbp1 (120461839): immunoglobulin-binding protein 1 isoform X1 [K17606]
atg10 (120482004): ubiquitin-like-conjugating enzyme ATG10 [K17888]
atg14 (120480480): beclin 1-associated autophagy-related key regulator isoform X1 [K17889]
atg16l1 (120470825): autophagy-related protein 16-1 isoform X1 [K17890]
atg2a (120460754): LOW QUALITY PROTEIN: autophagy-related protein 2 homolog A [K17906]
atg2b (120475540): autophagy-related protein 2 homolog B isoform X1 [K17906]
atg9b (120488007): autophagy-related protein 9B [K17907]
atg9a (120491461): autophagy-related protein 9A isoform X1 [K17907]
120464358: WD repeat domain phosphoinositide-interacting protein 1 isoform X1 [K17908]
120489220: WD repeat domain phosphoinositide-interacting protein 1-like [K17908]
wipi1 (120489644): WD repeat domain phosphoinositide-interacting protein 1-like isoform X1 [K17908]
wipi2 (120490299): WD repeat domain phosphoinositide-interacting protein 2 [K17908]
ambra1b (120475358): activating molecule in BECN1-regulated autophagy protein 1b [K17985]
ambra1a (120490984): activating molecule in BECN1-regulated autophagy protein 1a [K17985]
nbr1a (120474535): NBR1 autophagy cargo receptor a [K17987]
nbr1b (120490252): next to BRCA1 gene 1 protein isoform X1 [K17987]
prkcq (120477171): novel protein kinase C theta type [K18052; EC 2.7.11.13]
mtmr4 (120471628): myotubularin-related protein 4 isoform X1 [K18082; EC 3.1.3.48, 3.1.3.64, 3.1.3.95]
120471631: myotubularin-related protein 3 isoform X1 [K18082; EC 3.1.3.48, 3.1.3.64, 3.1.3.95]
mtmr3 (120481070): myotubularin-related protein 3 isoform X1 [K18082; EC 3.1.3.48, 3.1.3.64, 3.1.3.95]
mtmr14 (120466940): myotubularin-related protein 14 isoform X1 [K18086; EC 3.1.3.64, 3.1.3.95]
rubcn (120491859): run domain Beclin-1-interacting and cysteine-rich domain-containing protein isoform X1 [K19330]
atg101 (120482568): autophagy-related protein 101 [K19730]
optn (120476602): optineurin [K19946]
vps11 (120481997): vacuolar protein sorting-associated protein 11 homolog [K20179]
vps16 (120491558): vacuolar protein sorting-associated protein 16 homolog [K20180]
vps18 (120494141): vacuolar protein sorting-associated protein 18 homolog [K20181]
vps33a (120472093): vacuolar protein sorting-associated protein 33A [K20182]
vps39 (120462371): vam6/Vps39-like protein [K20183]
vps41 (120475871): vacuolar protein sorting-associated protein 41 homolog [K20184]
si:dkeyp-97e7.9 (120480704): DEP domain-containing mTOR-interacting protein isoform X1 [K20402]
deptor (120484798): DEP domain-containing mTOR-interacting protein isoform X1 [K20402]
atg16l2 (120475750): protein Atg16l2-like isoform X1 [K20868]
supt20h (120482148): transcription factor SPT20 homolog isoform X1 [K21245]
nrbf2b (120464029): nuclear receptor-binding factor 2b [K21246]
nrbf2a (120475825): nuclear receptor binding factor 2a [K21246]
vmp1 (120478732): vacuole membrane protein 1 [K21248]
uvrag (120482893): UV radiation resistance-associated gene protein [K21249]
tax1bp1a (120483705): tax1-binding protein 1 homolog A isoform X1 [K21347]
tax1bp1b (120495108): tax1-binding protein 1 homolog B isoform X1 [K21347]
calcoco2 (120463929): calcium-binding and coiled-coil domain-containing protein 2 [K21348]
ulk1a (120485819): serine/threonine-protein kinase ULK1a isoform X1 [K21357; EC 2.7.11.1]
ulk1b (120490747): serine/threonine-protein kinase ULK1 isoform X1 [K21357; EC 2.7.11.1]
wdfy3 (120461653): WD repeat and FYVE domain-containing protein 3-like isoform X1 [K22262]
wdr45b (120464335): WD repeat domain phosphoinositide-interacting protein 3 [K22991]
wdr45 (120488479): WD repeat domain phosphoinositide-interacting protein 4 [K22991]
plekhm1 (120474443): pleckstrin homology domain-containing family M member 1 [K23282]
c9orf72 (120479765): guanine nucleotide exchange C9orf72 homolog [K23609]
wdr41 (120485981): WD repeat-containing protein 41 [K23610]
smcr8a (120490230): guanine nucleotide exchange protein smcr8a [K23611]
epg5 (120489413): ectopic P granules protein 5 homolog isoform X1 [K23883]
120489696: ectopic P granules protein 5 homolog isoform X1 [K23883]
gorasp2 (120461098): Golgi reassembly-stacking protein [K26797]
gorasp1b (120467810): Golgi reassembly-stacking protein [K26797]
gorasp1a (120482946): Golgi reassembly-stacking protein [K26797]
